Organism: Saccharum spontaneum
Source: MapMan bin assignment (PLAZA 5.0)

Genes assigned to this bin (6):
Sspon.01G0016540-1A, Sspon.01G0016540-1P, Sspon.01G0016540-2B, Sspon.01G0041920-1B, Sspon.04G0019990-1A, Sspon.04G0019990-3D

MapMan bin: RNA processing > mRNA silencing > miRNA pathway > miRNA uridylation and cytidylation > uridylyltransferase (URT1)
Identifier: 16.9.2.9.2
Parent bin: RNA processing > mRNA silencing > miRNA pathway > miRNA uridylation and cytidylation
